# Carbon fixation pathways in prokaryotes - Anaerocolumna cellulosilytica
KEGG pathway acel00720
Organism: Anaerocolumna cellulosilytica (Prokaryotes > Bacteria > Clostridia > Anaerocolumna)
Genes are placed on KEGG's reference pathway by orthology. The organism may not use every step.
Class: Metabolism > Energy metabolism

[Phosphate acetyltransferase-acetate kinase pathway, acetyl-CoA => acetate (module M00579, complete in this genome)]
Step 1: Acetyl-CoA <=> Acetyl phosphate. Acetyl-CoA + Orthophosphate <=> CoA + Acetyl phosphate (R00230, EC 2.3.1.8). Catalysed by phosphate acetyltransferase: pta (acsn021_30230); putative phosphotransacetylase: pduL_1 (acsn021_21760), pduL_2 (acsn021_25430).
Step 2: Acetyl phosphate <=> Acetate. ATP + Acetate <=> ADP + Acetyl phosphate (R00315, EC 2.7.2.1). Catalysed by acetate kinase: acsn021_30220.

[Further reactions]
* Acetyl-CoA => Malonyl-CoA. ATP + Acetyl-CoA + HCO3- <=> ADP + Orthophosphate + Malonyl-CoA (R00742, EC 6.4.1.2). Catalysed by acetyl-CoA carboxylase, biotin carboxylase subunit: accC (acsn021_36800); acetyl-CoA carboxylase carboxyl transferase subunit alpha: accA (acsn021_36780); acetyl-CoA carboxylase biotin carboxyl carrier protein: accB (acsn021_36820).
* Fumarate <=> (S)-Malate. (S)-Malate <=> Fumarate + H2O (R01082, EC 4.2.1.2). Catalysed by fumarate hydratase subunit alpha: fumA (acsn021_00070); fumarate hydratase subunit beta: fumA' (acsn021_00080).
* Acetoacetyl-CoA => Acetyl-CoA. 2 Acetyl-CoA <=> CoA + Acetoacetyl-CoA (R00238, EC 2.3.1.9). Catalysed by acetyl-CoA C-acetyltransferase: atoB (acsn021_01210).
* Acetyl-CoA => Pyruvate. 2 Reduced ferredoxin + Acetyl-CoA + CO2 + 2 H+ <=> 2 Oxidized ferredoxin + Pyruvate + CoA (R01196, EC 1.2.7.1, 1.2.7.11). Catalysed by 2-oxoglutarate/2-oxoacid ferredoxin oxidoreductase subunit alpha: acsn021_31530; 2-oxoglutarate/2-oxoacid ferredoxin oxidoreductase subunit beta: acsn021_31520; pyruvate-ferredoxin/flavodoxin oxidoreductase: pfo (acsn021_31290), nifJ2 (acsn021_39460).
* Acetyl-CoA => Pyruvate. Pyruvate + CoA + Oxidized flavodoxin <=> Acetyl-CoA + CO2 + Reduced flavodoxin (R10866, EC 1.2.8.1). Catalysed by pyruvate-ferredoxin/flavodoxin oxidoreductase: pfo, nifJ2.
* Pyruvate => Phosphoenolpyruvate. ATP + Pyruvate + Orthophosphate <=> AMP + Phosphoenolpyruvate + Diphosphate (R00206, EC 2.7.9.1). Catalysed by pyruvate, orthophosphate dikinase: ppdK (acsn021_07260).
* Succinyl-CoA => 2-Oxoglutarate. 2 Reduced ferredoxin + Succinyl-CoA + CO2 + 2 H+ <=> 2 Oxidized ferredoxin + 2-Oxoglutarate + CoA (R01197, EC 1.2.7.11, 1.2.7.3). Catalysed by 2-oxoglutarate/2-oxoacid ferredoxin oxidoreductase subunit alpha: acsn021_31530; 2-oxoglutarate/2-oxoacid ferredoxin oxidoreductase subunit beta: acsn021_31520.
* Isocitrate => cis-Aconitate. Isocitrate <=> cis-Aconitate + H2O (R01900, EC 4.2.1.3). Catalysed by aconitate hydratase: acnA (acsn021_08690), acsn021_26930.
* cis-Aconitate => Citrate. Citrate <=> cis-Aconitate + H2O (R01325, EC 4.2.1.3). Catalysed by aconitate hydratase: acnA, acsn021_26930.
* CO2 => CO. CO + H2O + 2 Oxidized ferredoxin <=> CO2 + 2 Reduced ferredoxin + 2 H+ (R07157, EC 1.2.7.4). Catalysed by anaerobic carbon-monoxide dehydrogenase catalytic subunit: acsn021_07870.
* Formate + Tetrahydrofolate => 10-Formyltetrahydrofolate. Tetrahydrofolate + Formate + ATP <=> ADP + Orthophosphate + 10-Formyltetrahydrofolate (R00943, EC 6.3.4.3). Catalysed by formate--tetrahydrofolate ligase: acsn021_27090.
* 10-Formyltetrahydrofolate => 5,10-Methenyltetrahydrofolate. 5,10-Methenyltetrahydrofolate + H2O <=> 10-Formyltetrahydrofolate + H+ (R01655, EC 3.5.4.9). Catalysed by methylenetetrahydrofolate dehydrogenase (NADP+) / methenyltetrahydrofolate cyclohydrolase: folD (acsn021_26920).
* 5,10-Methenyltetrahydrofolate => 5,10-Methylenetetrahydrofolate. 5,10-Methylenetetrahydrofolate + NADP+ <=> 5,10-Methenyltetrahydrofolate + NADPH (R01220, EC 1.5.1.5). Catalysed by methylenetetrahydrofolate dehydrogenase (NADP+) / methenyltetrahydrofolate cyclohydrolase: folD.

[Modules complete in this genome]
* Phosphate acetyltransferase-acetate kinase pathway, acetyl-CoA => acetate (M00579)
